Organism: Ruoffia halotolerans. Proteins placed by automatic annotation (unreviewed entries).

Member: purine-nucleoside phosphorylase (EC 2.4.2.1). Genes: HW423_06105 (A0A839A6P5)
  a purine 2'-deoxy-D-ribonucleoside + phosphate = a purine nucleobase + 2-deoxy-alpha-D-ribose 1-phosphate [RHEA:36431]

Pathway: purine nucleoside salvage (purine metabolism) in Ruoffia halotolerans.
